Peptidoglycan biosynthesis in Limosilactobacillus panis DSM 6035

Class: Cell wall biogenesis. Proteins placed by automatic annotation (unreviewed entries).

Member: D-alanine--D-alanine ligase (EC 6.3.2.4). Genes: ddl (FD32_GL000591, A0A0R1X6Z7)
  2 D-alanine + ATP = D-alanyl-D-alanine + ADP + phosphate + H(+) [RHEA:11224]
Member: UDP-N-acetylmuramate dehydrogenase (EC 1.3.1.98). Genes: murB (FD32_GL001278, A0A0R1XJ50)
  UDP-N-acetyl-alpha-D-muramate + NADP(+) = UDP-N-acetyl-3-O-(1-carboxyvinyl)-alpha-D-glucosamine + NADPH + H(+) [RHEA:12248]
Member: glutamate racemase (EC 5.1.1.3). Genes: murI (FD32_GL000503, A0A0R1XDE5)
  L-glutamate = D-glutamate [RHEA:12813]
Member: UDP-N-acetylmuramoyl-L-alanine--D-glutamate ligase (EC 6.3.2.9). Genes: murD (FD32_GL001445, A0A0R1XC58)
  UDP-N-acetyl-alpha-D-muramoyl-L-alanine + D-glutamate + ATP = UDP-N-acetyl-alpha-D-muramoyl-L-alanyl-D-glutamate + ADP + phosphate + H(+) [RHEA:16429]
Member: UDP-N-acetylglucosamine 1-carboxyvinyltransferase (EC 2.5.1.7). Genes: murA (FD32_GL000250, A0A0R1XA79), murA (FD32_GL000585, A0A0R1XDH4)
  phosphoenolpyruvate + UDP-N-acetyl-alpha-D-glucosamine = UDP-N-acetyl-3-O-(1-carboxyvinyl)-alpha-D-glucosamine + phosphate [RHEA:18681]
Member: phospho-N-acetylmuramoyl-pentapeptide-transferase (EC 2.7.8.13). Genes: mraY (FD32_GL001444, A0A0R1X3D2)
  UDP-N-acetyl-alpha-D-muramoyl-L-alanyl-gamma-D-glutamyl-L-lysyl-D-alanyl-D-alanine + di-trans,octa-cis-undecaprenyl phosphate = Mur2Ac(oyl-L-Ala-gamma-D-Glu-L-Lys-D-Ala-D-Ala)-di-trans,octa-cis-undecaprenyl diphosphate + UMP [RHEA:21920]
Member: undecaprenyldiphospho-muramoylpentapeptide beta-N-acetylglucosaminyltransferase (EC 2.4.1.227). Genes: murG (FD32_GL001446, A0A0R1X820)
  Mur2Ac(oyl-L-Ala-gamma-D-Glu-L-Lys-D-Ala-D-Ala)-di-trans,octa-cis-undecaprenyl diphosphate + UDP-N-acetyl-alpha-D-glucosamine = beta-D-GlcNAc-(1->4)-Mur2Ac(oyl-L-Ala-gamma-D-Glu-L-Lys-D-Ala-D-Ala)-di-trans,octa-cis-undecaprenyl diphosphate + UDP + H(+) [RHEA:23192]
Member: UDP-N-acetylmuramate--L-alanine ligase (EC 6.3.2.8). Genes: murC (FD32_GL001846, A0A0R1XIW3)
  UDP-N-acetyl-alpha-D-muramate + L-alanine + ATP = UDP-N-acetyl-alpha-D-muramoyl-L-alanine + ADP + phosphate + H(+) [RHEA:23372]
Member: UDP-N-acetylmuramoyl-tripeptide--D-alanyl-D-alanine ligase (EC 6.3.2.10). Genes: murF (FD32_GL000050, A0A0R1XKC3)
  D-alanyl-D-alanine + UDP-N-acetyl-alpha-D-muramoyl-L-alanyl-gamma-D-glutamyl-meso-2,6-diaminopimelate + ATP = UDP-N-acetyl-alpha-D-muramoyl-L-alanyl-gamma-D-glutamyl-meso-2,6-diaminopimeloyl-D-alanyl-D-alanine + ADP + phosphate + H(+) [RHEA:28374]
  UDP-N-acetyl-alpha-D-muramoyl-L-alanyl-gamma-D-glutamyl-L-lysine + D-alanyl-D-alanine + ATP = UDP-N-acetyl-alpha-D-muramoyl-L-alanyl-gamma-D-glutamyl-L-lysyl-D-alanyl-D-alanine + ADP + phosphate + H(+) [RHEA:16085]
Member: lipid II isoglutaminyl synthase (glutamine-hydrolyzing) (EC 6.3.5.13); glutaminase (EC 3.5.1.2). Genes: gatD (FD32_GL000567, A0A0R1X6X1), gatD (FD32_GL000358, A0A0R1XGM2)
  beta-D-GlcNAc-(1->4)-Mur2Ac(oyl-L-Ala-gamma-D-Glu-L-Lys-D-Ala-D-Ala)-di-trans,octa-cis-undecaprenyl diphosphate + L-glutamine + ATP + H2O = beta-D-GlcNAc-(1->4)-Mur2Ac(oyl-L-Ala-D-isoglutaminyl-L-Lys-D-Ala-D-Ala)-di-trans,octa-cis-undecaprenyl diphosphate + L-glutamate + ADP + phosphate + H(+) [RHEA:57928]
  L-glutamine + H2O = L-glutamate + NH4(+) [RHEA:15889]
Member: lipid II isoglutaminyl synthase (glutamine-hydrolyzing) (EC 6.3.5.13). Genes: murT (FD32_GL000568, A0A0R1X753), murT (FD32_GL000357, A0A0R1XA20)
  beta-D-GlcNAc-(1->4)-Mur2Ac(oyl-L-Ala-gamma-D-Glu-L-Lys-D-Ala-D-Ala)-di-trans,octa-cis-undecaprenyl diphosphate + L-glutamine + ATP + H2O = beta-D-GlcNAc-(1->4)-Mur2Ac(oyl-L-Ala-D-isoglutaminyl-L-Lys-D-Ala-D-Ala)-di-trans,octa-cis-undecaprenyl diphosphate + L-glutamate + ADP + phosphate + H(+) [RHEA:57928]
  beta-D-GlcNAc-(1->4)-Mur2Ac(oyl-L-Ala-gamma-D-Glu-L-Lys-D-Ala-D-Ala)-di-trans,octa-cis-undecaprenyl diphosphate + ATP = beta-D-GlcNAc-(1->4)-Mur2Ac(oyl-L-Ala-gamma-D-O-P-Glu-L-Lys-D-Ala-D-Ala)-di-trans,octa-cis-undecaprenyl diphosphate + ADP [RHEA:59488]
  beta-D-GlcNAc-(1->4)-Mur2Ac(oyl-L-Ala-gamma-D-O-P-Glu-L-Lys-D-Ala-D-Ala)-di-trans,octa-cis-undecaprenyl diphosphate + NH4(+) = beta-D-GlcNAc-(1->4)-Mur2Ac(oyl-L-Ala-D-isoglutaminyl-L-Lys-D-Ala-D-Ala)-di-trans,octa-cis-undecaprenyl diphosphate + phosphate + H(+) [RHEA:57932]
Other members. Genes: FD32_GL000812 (A0A0R1X5A1), FD32_GL000828 (A0A0R1X5B9), FD32_GL000484 (A0A0R1XHP0), FD32_GL001877 (A0A0R1XHZ2), FD32_GL000080 (A0A0R1XJM5), FD32_GL001666 (A0A0R1XQ86), FD32_GL001614 (A0A0R1XQI1)
